DNA damage response > DNA damage sensing and signalling > DNA damage checkpoint activation > 9-1-1 DNA damage sensor complex > component RAD9
Daucus carota, MapMan bin assignment (PLAZA 5.0)

Identifier: 14.1.3.2.1
Parent bin: DNA damage response > DNA damage sensing and signalling > DNA damage checkpoint activation > 9-1-1 DNA damage sensor complex

Genes assigned to this bin (2):
- DCAR_003352
- DCAR_023086
